Biotin biosynthesis in Gigaspora margarita

Class: Cofactor biosynthesis. Proteins placed by automatic annotation (unreviewed entries).

Other members. Genes: F8M41_006871 (A0A8H4A5Q8)
